L-valine biosynthesis in Polaribacter irgensii 23-P

Class: Amino-acid biosynthesis. Proteins placed by automatic annotation (unreviewed entries).

Sub-pathway: L-valine from pyruvate
Step 1 of 4: acetolactate synthase (EC 2.2.1.6). Genes: PI23P_05502 (A4BY87), PI23P_05507 (A4BY88)
  2 pyruvate + H(+) = (2S)-2-acetolactate + CO2 [RHEA:25249]
Step 3 of 4: dihydroxy-acid dehydratase (EC 4.2.1.9). Genes: ilvD (PI23P_05497, A4BY86)
  (2R)-2,3-dihydroxy-3-methylbutanoate = 3-methyl-2-oxobutanoate + H2O [RHEA:24809]
  (2R,3R)-2,3-dihydroxy-3-methylpentanoate = (S)-3-methyl-2-oxopentanoate + H2O [RHEA:27694]
Step 4 of 4: branched-chain-amino-acid transaminase (EC 2.6.1.42). Genes: PI23P_01582 (A4BW03)
  L-isoleucine + 2-oxoglutarate = (S)-3-methyl-2-oxopentanoate + L-glutamate [RHEA:24801]
  L-leucine + 2-oxoglutarate = 4-methyl-2-oxopentanoate + L-glutamate [RHEA:18321]
  L-valine + 2-oxoglutarate = 3-methyl-2-oxobutanoate + L-glutamate [RHEA:24813]

Not placed at a step:
Other members. Genes: PI23P_05512 (A4BY89)
